Mycolic acid biosynthesis in Streptomyces hawaiiensis

Class: Lipid metabolism. Proteins placed by automatic annotation (unreviewed entries).

Member: enoyl-[acyl-carrier-protein] reductase (NADH) (EC 1.3.1.9). Genes: CEB94_09585 (A0A6G5RBD2), CEB94_22300 (A0A6G5RT22)
  a 2,3-saturated acyl-[ACP] + NAD(+) = a (2E)-enoyl-[ACP] + NADH + H(+) [RHEA:10240]
